Organism: Tuber melanosporum Mel28. Proteins placed by automatic annotation (unreviewed entries).

Other members. Genes: GSTUM_00010538001 (D5GM59)

Pathway: IMP biosynthesis via salvage pathway (purine metabolism) in Tuber melanosporum Mel28.
